ecModel_batch (Yeast-Species-GEMs, ec_Tetrapisispora_blattae_GEM): Reactions with no subsystem (part 14 of 16)
Organism: Henningerozyma blattae
3287 reactions and 553 genes.

2743. 1-phosphatidyl-1D-myo-inositol 4,5-bisphosphate (1-18:0, 2-16:1) transport, nucleus-cytoplasm
   1-phosphatidyl-1D-myo-inositol 4,5-bisphosphate (1-18:0, 2-16:1) [nucleus] -> 1-phosphatidyl-1D-myo-inositol 4,5-bisphosphate (1-18:0, 2-16:1) [cytoplasm]

2744. 1-phosphatidyl-1D-myo-inositol 4,5-bisphosphate (1-18:1, 2-16:1) transport, cell envelope-cytoplasm
   1-phosphatidyl-1D-myo-inositol 4,5-bisphosphate (1-18:1, 2-16:1) [cell envelope] -> 1-phosphatidyl-1D-myo-inositol 4,5-bisphosphate (1-18:1, 2-16:1) [cytoplasm]

2745. 1-phosphatidyl-1D-myo-inositol 4,5-bisphosphate (1-18:1, 2-16:1) transport, cell envelope-cytoplasm (reversible)
   1-phosphatidyl-1D-myo-inositol 4,5-bisphosphate (1-18:1, 2-16:1) [cytoplasm] -> 1-phosphatidyl-1D-myo-inositol 4,5-bisphosphate (1-18:1, 2-16:1) [cell envelope]

2746. 1-phosphatidyl-1D-myo-inositol 4,5-bisphosphate (1-18:1, 2-16:1) transport, cell envelope-ER membrane
   1-phosphatidyl-1D-myo-inositol 4,5-bisphosphate (1-18:1, 2-16:1) [cell envelope] -> 1-phosphatidyl-1D-myo-inositol 4,5-bisphosphate (1-18:1, 2-16:1) [endoplasmic reticulum membrane]

2747. 1-phosphatidyl-1D-myo-inositol 4,5-bisphosphate (1-18:1, 2-16:1) transport, cell envelope-ER membrane (reversible)
   1-phosphatidyl-1D-myo-inositol 4,5-bisphosphate (1-18:1, 2-16:1) [endoplasmic reticulum membrane] -> 1-phosphatidyl-1D-myo-inositol 4,5-bisphosphate (1-18:1, 2-16:1) [cell envelope]

2748. 1-phosphatidyl-1D-myo-inositol 4,5-bisphosphate (1-18:1, 2-16:1) transport, nucleus-cytoplasm (reversible)
   1-phosphatidyl-1D-myo-inositol 4,5-bisphosphate (1-18:1, 2-16:1) [cytoplasm] -> 1-phosphatidyl-1D-myo-inositol 4,5-bisphosphate (1-18:1, 2-16:1) [nucleus]

2749. 1-phosphatidyl-1D-myo-inositol 4,5-bisphosphate (1-18:1, 2-16:1) transport, nucleus-cytoplasm
   1-phosphatidyl-1D-myo-inositol 4,5-bisphosphate (1-18:1, 2-16:1) [nucleus] -> 1-phosphatidyl-1D-myo-inositol 4,5-bisphosphate (1-18:1, 2-16:1) [cytoplasm]

2750. 1-phosphatidyl-1D-myo-inositol 4,5-bisphosphate (1-16:0, 2-18:1) transport, cell envelope-cytoplasm
   1-phosphatidyl-1D-myo-inositol 4,5-bisphosphate (1-16:0, 2-18:1) [cell envelope] -> 1-phosphatidyl-1D-myo-inositol 4,5-bisphosphate (1-16:0, 2-18:1) [cytoplasm]

2751. 1-phosphatidyl-1D-myo-inositol 4,5-bisphosphate (1-16:0, 2-18:1) transport, cell envelope-cytoplasm (reversible)
   1-phosphatidyl-1D-myo-inositol 4,5-bisphosphate (1-16:0, 2-18:1) [cytoplasm] -> 1-phosphatidyl-1D-myo-inositol 4,5-bisphosphate (1-16:0, 2-18:1) [cell envelope]

2752. 1-phosphatidyl-1D-myo-inositol 4,5-bisphosphate (1-16:0, 2-18:1) transport, cell envelope-ER membrane
   1-phosphatidyl-1D-myo-inositol 4,5-bisphosphate (1-16:0, 2-18:1) [cell envelope] -> 1-phosphatidyl-1D-myo-inositol 4,5-bisphosphate (1-16:0, 2-18:1) [endoplasmic reticulum membrane]

2753. 1-phosphatidyl-1D-myo-inositol 4,5-bisphosphate (1-16:0, 2-18:1) transport, cell envelope-ER membrane (reversible)
   1-phosphatidyl-1D-myo-inositol 4,5-bisphosphate (1-16:0, 2-18:1) [endoplasmic reticulum membrane] -> 1-phosphatidyl-1D-myo-inositol 4,5-bisphosphate (1-16:0, 2-18:1) [cell envelope]

2754. 1-phosphatidyl-1D-myo-inositol 4,5-bisphosphate (1-16:0, 2-18:1) transport, nucleus-cytoplasm (reversible)
   1-phosphatidyl-1D-myo-inositol 4,5-bisphosphate (1-16:0, 2-18:1) [cytoplasm] -> 1-phosphatidyl-1D-myo-inositol 4,5-bisphosphate (1-16:0, 2-18:1) [nucleus]

2755. 1-phosphatidyl-1D-myo-inositol 4,5-bisphosphate (1-16:0, 2-18:1) transport, nucleus-cytoplasm
   1-phosphatidyl-1D-myo-inositol 4,5-bisphosphate (1-16:0, 2-18:1) [nucleus] -> 1-phosphatidyl-1D-myo-inositol 4,5-bisphosphate (1-16:0, 2-18:1) [cytoplasm]

2756. 1-phosphatidyl-1D-myo-inositol 4,5-bisphosphate (1-16:1, 2-18:1) transport, cell envelope-cytoplasm
   1-phosphatidyl-1D-myo-inositol 4,5-bisphosphate (1-16:1, 2-18:1) [cell envelope] -> 1-phosphatidyl-1D-myo-inositol 4,5-bisphosphate (1-16:1, 2-18:1) [cytoplasm]

2757. 1-phosphatidyl-1D-myo-inositol 4,5-bisphosphate (1-16:1, 2-18:1) transport, cell envelope-cytoplasm (reversible)
   1-phosphatidyl-1D-myo-inositol 4,5-bisphosphate (1-16:1, 2-18:1) [cytoplasm] -> 1-phosphatidyl-1D-myo-inositol 4,5-bisphosphate (1-16:1, 2-18:1) [cell envelope]

2758. 1-phosphatidyl-1D-myo-inositol 4,5-bisphosphate (1-16:1, 2-18:1) transport, cell envelope-ER membrane
   1-phosphatidyl-1D-myo-inositol 4,5-bisphosphate (1-16:1, 2-18:1) [cell envelope] -> 1-phosphatidyl-1D-myo-inositol 4,5-bisphosphate (1-16:1, 2-18:1) [endoplasmic reticulum membrane]

2759. 1-phosphatidyl-1D-myo-inositol 4,5-bisphosphate (1-16:1, 2-18:1) transport, cell envelope-ER membrane (reversible)
   1-phosphatidyl-1D-myo-inositol 4,5-bisphosphate (1-16:1, 2-18:1) [endoplasmic reticulum membrane] -> 1-phosphatidyl-1D-myo-inositol 4,5-bisphosphate (1-16:1, 2-18:1) [cell envelope]

2760. 1-phosphatidyl-1D-myo-inositol 4,5-bisphosphate (1-16:1, 2-18:1) transport, nucleus-cytoplasm (reversible)
   1-phosphatidyl-1D-myo-inositol 4,5-bisphosphate (1-16:1, 2-18:1) [cytoplasm] -> 1-phosphatidyl-1D-myo-inositol 4,5-bisphosphate (1-16:1, 2-18:1) [nucleus]

2761. 1-phosphatidyl-1D-myo-inositol 4,5-bisphosphate (1-16:1, 2-18:1) transport, nucleus-cytoplasm
   1-phosphatidyl-1D-myo-inositol 4,5-bisphosphate (1-16:1, 2-18:1) [nucleus] -> 1-phosphatidyl-1D-myo-inositol 4,5-bisphosphate (1-16:1, 2-18:1) [cytoplasm]

2762. 1-phosphatidyl-1D-myo-inositol 4,5-bisphosphate (1-18:0, 2-18:1) transport, cell envelope-cytoplasm
   1-phosphatidyl-1D-myo-inositol 4,5-bisphosphate (1-18:0, 2-18:1) [cell envelope] -> 1-phosphatidyl-1D-myo-inositol 4,5-bisphosphate (1-18:0, 2-18:1) [cytoplasm]

2763. 1-phosphatidyl-1D-myo-inositol 4,5-bisphosphate (1-18:0, 2-18:1) transport, cell envelope-cytoplasm (reversible)
   1-phosphatidyl-1D-myo-inositol 4,5-bisphosphate (1-18:0, 2-18:1) [cytoplasm] -> 1-phosphatidyl-1D-myo-inositol 4,5-bisphosphate (1-18:0, 2-18:1) [cell envelope]

2764. 1-phosphatidyl-1D-myo-inositol 4,5-bisphosphate (1-18:0, 2-18:1) transport, cell envelope-ER membrane
   1-phosphatidyl-1D-myo-inositol 4,5-bisphosphate (1-18:0, 2-18:1) [cell envelope] -> 1-phosphatidyl-1D-myo-inositol 4,5-bisphosphate (1-18:0, 2-18:1) [endoplasmic reticulum membrane]

2765. 1-phosphatidyl-1D-myo-inositol 4,5-bisphosphate (1-18:0, 2-18:1) transport, cell envelope-ER membrane (reversible)
   1-phosphatidyl-1D-myo-inositol 4,5-bisphosphate (1-18:0, 2-18:1) [endoplasmic reticulum membrane] -> 1-phosphatidyl-1D-myo-inositol 4,5-bisphosphate (1-18:0, 2-18:1) [cell envelope]

2766. 1-phosphatidyl-1D-myo-inositol 4,5-bisphosphate (1-18:0, 2-18:1) transport, nucleus-cytoplasm (reversible)
   1-phosphatidyl-1D-myo-inositol 4,5-bisphosphate (1-18:0, 2-18:1) [cytoplasm] -> 1-phosphatidyl-1D-myo-inositol 4,5-bisphosphate (1-18:0, 2-18:1) [nucleus]

2767. 1-phosphatidyl-1D-myo-inositol 4,5-bisphosphate (1-18:0, 2-18:1) transport, nucleus-cytoplasm
   1-phosphatidyl-1D-myo-inositol 4,5-bisphosphate (1-18:0, 2-18:1) [nucleus] -> 1-phosphatidyl-1D-myo-inositol 4,5-bisphosphate (1-18:0, 2-18:1) [cytoplasm]

2768. 1-phosphatidyl-1D-myo-inositol 4,5-bisphosphate (1-18:1, 2-18:1) transport, cell envelope-cytoplasm
   1-phosphatidyl-1D-myo-inositol 4,5-bisphosphate (1-18:1, 2-18:1) [cell envelope] -> 1-phosphatidyl-1D-myo-inositol 4,5-bisphosphate (1-18:1, 2-18:1) [cytoplasm]

2769. 1-phosphatidyl-1D-myo-inositol 4,5-bisphosphate (1-18:1, 2-18:1) transport, cell envelope-cytoplasm (reversible)
   1-phosphatidyl-1D-myo-inositol 4,5-bisphosphate (1-18:1, 2-18:1) [cytoplasm] -> 1-phosphatidyl-1D-myo-inositol 4,5-bisphosphate (1-18:1, 2-18:1) [cell envelope]

2770. 1-phosphatidyl-1D-myo-inositol 4,5-bisphosphate (1-18:1, 2-18:1) transport, cell envelope-ER membrane
   1-phosphatidyl-1D-myo-inositol 4,5-bisphosphate (1-18:1, 2-18:1) [cell envelope] -> 1-phosphatidyl-1D-myo-inositol 4,5-bisphosphate (1-18:1, 2-18:1) [endoplasmic reticulum membrane]

2771. 1-phosphatidyl-1D-myo-inositol 4,5-bisphosphate (1-18:1, 2-18:1) transport, cell envelope-ER membrane (reversible)
   1-phosphatidyl-1D-myo-inositol 4,5-bisphosphate (1-18:1, 2-18:1) [endoplasmic reticulum membrane] -> 1-phosphatidyl-1D-myo-inositol 4,5-bisphosphate (1-18:1, 2-18:1) [cell envelope]

2772. 1-phosphatidyl-1D-myo-inositol 4,5-bisphosphate (1-18:1, 2-18:1) transport, nucleus-cytoplasm (reversible)
   1-phosphatidyl-1D-myo-inositol 4,5-bisphosphate (1-18:1, 2-18:1) [cytoplasm] -> 1-phosphatidyl-1D-myo-inositol 4,5-bisphosphate (1-18:1, 2-18:1) [nucleus]

2773. 1-phosphatidyl-1D-myo-inositol 4,5-bisphosphate (1-18:1, 2-18:1) transport, nucleus-cytoplasm
   1-phosphatidyl-1D-myo-inositol 4,5-bisphosphate (1-18:1, 2-18:1) [nucleus] -> 1-phosphatidyl-1D-myo-inositol 4,5-bisphosphate (1-18:1, 2-18:1) [cytoplasm]

2774. 1-phosphatidyl-1D-myo-inositol 4-phosphate (1-16:0, 2-16:1) transport, cell envelope-cytoplasm
   1-phosphatidyl-1D-myo-inositol 4-phosphate (1-16:0, 2-16:1) [cell envelope] -> 1-phosphatidyl-1D-myo-inositol 4-phosphate (1-16:0, 2-16:1) [cytoplasm]

2775. 1-phosphatidyl-1D-myo-inositol 4-phosphate (1-16:0, 2-16:1) transport, cell envelope-cytoplasm (reversible)
   1-phosphatidyl-1D-myo-inositol 4-phosphate (1-16:0, 2-16:1) [cytoplasm] -> 1-phosphatidyl-1D-myo-inositol 4-phosphate (1-16:0, 2-16:1) [cell envelope]

2776. 1-phosphatidyl-1D-myo-inositol 4-phosphate (1-16:0, 2-16:1) transport, cell envelope-ER membrane
   1-phosphatidyl-1D-myo-inositol 4-phosphate (1-16:0, 2-16:1) [cell envelope] -> 1-phosphatidyl-1D-myo-inositol 4-phosphate (1-16:0, 2-16:1) [endoplasmic reticulum membrane]

2777. 1-phosphatidyl-1D-myo-inositol 4-phosphate (1-16:0, 2-16:1) transport, cell envelope-ER membrane (reversible)
   1-phosphatidyl-1D-myo-inositol 4-phosphate (1-16:0, 2-16:1) [endoplasmic reticulum membrane] -> 1-phosphatidyl-1D-myo-inositol 4-phosphate (1-16:0, 2-16:1) [cell envelope]

2778. 1-phosphatidyl-1D-myo-inositol 4-phosphate (1-16:1, 2-16:1) transport, cell envelope-cytoplasm
   1-phosphatidyl-1D-myo-inositol 4-phosphate (1-16:1, 2-16:1) [cell envelope] -> 1-phosphatidyl-1D-myo-inositol 4-phosphate (1-16:1, 2-16:1) [cytoplasm]

2779. 1-phosphatidyl-1D-myo-inositol 4-phosphate (1-16:1, 2-16:1) transport, cell envelope-cytoplasm (reversible)
   1-phosphatidyl-1D-myo-inositol 4-phosphate (1-16:1, 2-16:1) [cytoplasm] -> 1-phosphatidyl-1D-myo-inositol 4-phosphate (1-16:1, 2-16:1) [cell envelope]

2780. 1-phosphatidyl-1D-myo-inositol 4-phosphate (1-16:1, 2-16:1) transport, cell envelope-ER membrane
   1-phosphatidyl-1D-myo-inositol 4-phosphate (1-16:1, 2-16:1) [cell envelope] -> 1-phosphatidyl-1D-myo-inositol 4-phosphate (1-16:1, 2-16:1) [endoplasmic reticulum membrane]

2781. 1-phosphatidyl-1D-myo-inositol 4-phosphate (1-16:1, 2-16:1) transport, cell envelope-ER membrane (reversible)
   1-phosphatidyl-1D-myo-inositol 4-phosphate (1-16:1, 2-16:1) [endoplasmic reticulum membrane] -> 1-phosphatidyl-1D-myo-inositol 4-phosphate (1-16:1, 2-16:1) [cell envelope]

2782. 1-phosphatidyl-1D-myo-inositol 4-phosphate (1-18:0, 2-16:1) transport, cell envelope-cytoplasm
   1-phosphatidyl-1D-myo-inositol 4-phosphate (1-18:0, 2-16:1) [cell envelope] -> 1-phosphatidyl-1D-myo-inositol 4-phosphate (1-18:0, 2-16:1) [cytoplasm]

2783. 1-phosphatidyl-1D-myo-inositol 4-phosphate (1-18:0, 2-16:1) transport, cell envelope-cytoplasm (reversible)
   1-phosphatidyl-1D-myo-inositol 4-phosphate (1-18:0, 2-16:1) [cytoplasm] -> 1-phosphatidyl-1D-myo-inositol 4-phosphate (1-18:0, 2-16:1) [cell envelope]

2784. 1-phosphatidyl-1D-myo-inositol 4-phosphate (1-18:0, 2-16:1) transport, cell envelope-ER membrane
   1-phosphatidyl-1D-myo-inositol 4-phosphate (1-18:0, 2-16:1) [cell envelope] -> 1-phosphatidyl-1D-myo-inositol 4-phosphate (1-18:0, 2-16:1) [endoplasmic reticulum membrane]

2785. 1-phosphatidyl-1D-myo-inositol 4-phosphate (1-18:0, 2-16:1) transport, cell envelope-ER membrane (reversible)
   1-phosphatidyl-1D-myo-inositol 4-phosphate (1-18:0, 2-16:1) [endoplasmic reticulum membrane] -> 1-phosphatidyl-1D-myo-inositol 4-phosphate (1-18:0, 2-16:1) [cell envelope]

2786. 1-phosphatidyl-1D-myo-inositol 4-phosphate (1-18:1, 2-16:1) transport, cell envelope-cytoplasm
   1-phosphatidyl-1D-myo-inositol 4-phosphate (1-18:1, 2-16:1) [cell envelope] -> 1-phosphatidyl-1D-myo-inositol 4-phosphate (1-18:1, 2-16:1) [cytoplasm]

2787. 1-phosphatidyl-1D-myo-inositol 4-phosphate (1-18:1, 2-16:1) transport, cell envelope-cytoplasm (reversible)
   1-phosphatidyl-1D-myo-inositol 4-phosphate (1-18:1, 2-16:1) [cytoplasm] -> 1-phosphatidyl-1D-myo-inositol 4-phosphate (1-18:1, 2-16:1) [cell envelope]

2788. 1-phosphatidyl-1D-myo-inositol 4-phosphate (1-18:1, 2-16:1) transport, cell envelope-ER membrane
   1-phosphatidyl-1D-myo-inositol 4-phosphate (1-18:1, 2-16:1) [cell envelope] -> 1-phosphatidyl-1D-myo-inositol 4-phosphate (1-18:1, 2-16:1) [endoplasmic reticulum membrane]

2789. 1-phosphatidyl-1D-myo-inositol 4-phosphate (1-18:1, 2-16:1) transport, cell envelope-ER membrane (reversible)
   1-phosphatidyl-1D-myo-inositol 4-phosphate (1-18:1, 2-16:1) [endoplasmic reticulum membrane] -> 1-phosphatidyl-1D-myo-inositol 4-phosphate (1-18:1, 2-16:1) [cell envelope]

2790. 1-phosphatidyl-1D-myo-inositol 4-phosphate (1-16:0, 2-18:1) transport, cell envelope-cytoplasm
   1-phosphatidyl-1D-myo-inositol 4-phosphate (1-16:0, 2-18:1) [cell envelope] -> 1-phosphatidyl-1D-myo-inositol 4-phosphate (1-16:0, 2-18:1) [cytoplasm]

2791. 1-phosphatidyl-1D-myo-inositol 4-phosphate (1-16:0, 2-18:1) transport, cell envelope-cytoplasm (reversible)
   1-phosphatidyl-1D-myo-inositol 4-phosphate (1-16:0, 2-18:1) [cytoplasm] -> 1-phosphatidyl-1D-myo-inositol 4-phosphate (1-16:0, 2-18:1) [cell envelope]

2792. 1-phosphatidyl-1D-myo-inositol 4-phosphate (1-16:0, 2-18:1) transport, cell envelope-ER membrane
   1-phosphatidyl-1D-myo-inositol 4-phosphate (1-16:0, 2-18:1) [cell envelope] -> 1-phosphatidyl-1D-myo-inositol 4-phosphate (1-16:0, 2-18:1) [endoplasmic reticulum membrane]

2793. 1-phosphatidyl-1D-myo-inositol 4-phosphate (1-16:0, 2-18:1) transport, cell envelope-ER membrane (reversible)
   1-phosphatidyl-1D-myo-inositol 4-phosphate (1-16:0, 2-18:1) [endoplasmic reticulum membrane] -> 1-phosphatidyl-1D-myo-inositol 4-phosphate (1-16:0, 2-18:1) [cell envelope]

2794. 1-phosphatidyl-1D-myo-inositol 4-phosphate (1-16:1, 2-18:1) transport, cell envelope-cytoplasm
   1-phosphatidyl-1D-myo-inositol 4-phosphate (1-16:1, 2-18:1) [cell envelope] -> 1-phosphatidyl-1D-myo-inositol 4-phosphate (1-16:1, 2-18:1) [cytoplasm]

2795. 1-phosphatidyl-1D-myo-inositol 4-phosphate (1-16:1, 2-18:1) transport, cell envelope-cytoplasm (reversible)
   1-phosphatidyl-1D-myo-inositol 4-phosphate (1-16:1, 2-18:1) [cytoplasm] -> 1-phosphatidyl-1D-myo-inositol 4-phosphate (1-16:1, 2-18:1) [cell envelope]

2796. 1-phosphatidyl-1D-myo-inositol 4-phosphate (1-16:1, 2-18:1) transport, cell envelope-ER membrane
   1-phosphatidyl-1D-myo-inositol 4-phosphate (1-16:1, 2-18:1) [cell envelope] -> 1-phosphatidyl-1D-myo-inositol 4-phosphate (1-16:1, 2-18:1) [endoplasmic reticulum membrane]

2797. 1-phosphatidyl-1D-myo-inositol 4-phosphate (1-16:1, 2-18:1) transport, cell envelope-ER membrane (reversible)
   1-phosphatidyl-1D-myo-inositol 4-phosphate (1-16:1, 2-18:1) [endoplasmic reticulum membrane] -> 1-phosphatidyl-1D-myo-inositol 4-phosphate (1-16:1, 2-18:1) [cell envelope]

2798. 1-phosphatidyl-1D-myo-inositol 4-phosphate (1-18:0, 2-18:1) transport, cell envelope-cytoplasm
   1-phosphatidyl-1D-myo-inositol 4-phosphate (1-18:0, 2-18:1) [cell envelope] -> 1-phosphatidyl-1D-myo-inositol 4-phosphate (1-18:0, 2-18:1) [cytoplasm]

2799. 1-phosphatidyl-1D-myo-inositol 4-phosphate (1-18:0, 2-18:1) transport, cell envelope-cytoplasm (reversible)
   1-phosphatidyl-1D-myo-inositol 4-phosphate (1-18:0, 2-18:1) [cytoplasm] -> 1-phosphatidyl-1D-myo-inositol 4-phosphate (1-18:0, 2-18:1) [cell envelope]

2800. 1-phosphatidyl-1D-myo-inositol 4-phosphate (1-18:0, 2-18:1) transport, cell envelope-ER membrane
   1-phosphatidyl-1D-myo-inositol 4-phosphate (1-18:0, 2-18:1) [cell envelope] -> 1-phosphatidyl-1D-myo-inositol 4-phosphate (1-18:0, 2-18:1) [endoplasmic reticulum membrane]

2801. 1-phosphatidyl-1D-myo-inositol 4-phosphate (1-18:0, 2-18:1) transport, cell envelope-ER membrane (reversible)
   1-phosphatidyl-1D-myo-inositol 4-phosphate (1-18:0, 2-18:1) [endoplasmic reticulum membrane] -> 1-phosphatidyl-1D-myo-inositol 4-phosphate (1-18:0, 2-18:1) [cell envelope]

2802. 1-phosphatidyl-1D-myo-inositol 4-phosphate (1-18:1, 2-18:1) transport, cell envelope-cytoplasm
   1-phosphatidyl-1D-myo-inositol 4-phosphate (1-18:1, 2-18:1) [cell envelope] -> 1-phosphatidyl-1D-myo-inositol 4-phosphate (1-18:1, 2-18:1) [cytoplasm]

2803. 1-phosphatidyl-1D-myo-inositol 4-phosphate (1-18:1, 2-18:1) transport, cell envelope-cytoplasm (reversible)
   1-phosphatidyl-1D-myo-inositol 4-phosphate (1-18:1, 2-18:1) [cytoplasm] -> 1-phosphatidyl-1D-myo-inositol 4-phosphate (1-18:1, 2-18:1) [cell envelope]

2804. 1-phosphatidyl-1D-myo-inositol 4-phosphate (1-18:1, 2-18:1) transport, cell envelope-ER membrane
   1-phosphatidyl-1D-myo-inositol 4-phosphate (1-18:1, 2-18:1) [cell envelope] -> 1-phosphatidyl-1D-myo-inositol 4-phosphate (1-18:1, 2-18:1) [endoplasmic reticulum membrane]

2805. 1-phosphatidyl-1D-myo-inositol 4-phosphate (1-18:1, 2-18:1) transport, cell envelope-ER membrane (reversible)
   1-phosphatidyl-1D-myo-inositol 4-phosphate (1-18:1, 2-18:1) [endoplasmic reticulum membrane] -> 1-phosphatidyl-1D-myo-inositol 4-phosphate (1-18:1, 2-18:1) [cell envelope]

2806. 1-phosphatidyl-1D-myo-inositol 3,5-bisphosphate (1-16:0, 2-16:1) transport, vacuolar membrane-cytoplasm
   1-phosphatidyl-1D-myo-inositol 3,5-bisphosphate (1-16:0, 2-16:1) [vacuolar membrane] -> 1-phosphatidyl-1D-myo-inositol 3,5-bisphosphate (1-16:0, 2-16:1) [cytoplasm]

2807. 1-phosphatidyl-1D-myo-inositol 3,5-bisphosphate (1-16:0, 2-16:1) transport, vacuolar membrane-cytoplasm (reversible)
   1-phosphatidyl-1D-myo-inositol 3,5-bisphosphate (1-16:0, 2-16:1) [cytoplasm] -> 1-phosphatidyl-1D-myo-inositol 3,5-bisphosphate (1-16:0, 2-16:1) [vacuolar membrane]

2808. 1-phosphatidyl-1D-myo-inositol 3,5-bisphosphate (1-16:0, 2-16:1) transport, vacuolar membrane-cell envelope
   1-phosphatidyl-1D-myo-inositol 3,5-bisphosphate (1-16:0, 2-16:1) [vacuolar membrane] -> 1-phosphatidyl-1D-myo-inositol 3,5-bisphosphate (1-16:0, 2-16:1) [cell envelope]

2809. 1-phosphatidyl-1D-myo-inositol 3,5-bisphosphate (1-16:0, 2-16:1) transport, vacuolar membrane-cell envelope (reversible)
   1-phosphatidyl-1D-myo-inositol 3,5-bisphosphate (1-16:0, 2-16:1) [cell envelope] -> 1-phosphatidyl-1D-myo-inositol 3,5-bisphosphate (1-16:0, 2-16:1) [vacuolar membrane]

2810. 1-phosphatidyl-1D-myo-inositol 3,5-bisphosphate (1-16:1, 2-16:1) transport, vacuolar membrane-cytoplasm
   1-phosphatidyl-1D-myo-inositol 3,5-bisphosphate (1-16:1, 2-16:1) [vacuolar membrane] -> 1-phosphatidyl-1D-myo-inositol 3,5-bisphosphate (1-16:1, 2-16:1) [cytoplasm]

2811. 1-phosphatidyl-1D-myo-inositol 3,5-bisphosphate (1-16:1, 2-16:1) transport, vacuolar membrane-cytoplasm (reversible)
   1-phosphatidyl-1D-myo-inositol 3,5-bisphosphate (1-16:1, 2-16:1) [cytoplasm] -> 1-phosphatidyl-1D-myo-inositol 3,5-bisphosphate (1-16:1, 2-16:1) [vacuolar membrane]

2812. 1-phosphatidyl-1D-myo-inositol 3,5-bisphosphate (1-16:1, 2-16:1) transport, vacuolar membrane-cell envelope
   1-phosphatidyl-1D-myo-inositol 3,5-bisphosphate (1-16:1, 2-16:1) [vacuolar membrane] -> 1-phosphatidyl-1D-myo-inositol 3,5-bisphosphate (1-16:1, 2-16:1) [cell envelope]

2813. 1-phosphatidyl-1D-myo-inositol 3,5-bisphosphate (1-16:1, 2-16:1) transport, vacuolar membrane-cell envelope (reversible)
   1-phosphatidyl-1D-myo-inositol 3,5-bisphosphate (1-16:1, 2-16:1) [cell envelope] -> 1-phosphatidyl-1D-myo-inositol 3,5-bisphosphate (1-16:1, 2-16:1) [vacuolar membrane]

2814. 1-phosphatidyl-1D-myo-inositol 3,5-bisphosphate (1-18:0, 2-16:1) transport, vacuolar membrane-cytoplasm
   1-phosphatidyl-1D-myo-inositol 3,5-bisphosphate (1-18:0, 2-16:1) [vacuolar membrane] -> 1-phosphatidyl-1D-myo-inositol 3,5-bisphosphate (1-18:0, 2-16:1) [cytoplasm]

2815. 1-phosphatidyl-1D-myo-inositol 3,5-bisphosphate (1-18:0, 2-16:1) transport, vacuolar membrane-cytoplasm (reversible)
   1-phosphatidyl-1D-myo-inositol 3,5-bisphosphate (1-18:0, 2-16:1) [cytoplasm] -> 1-phosphatidyl-1D-myo-inositol 3,5-bisphosphate (1-18:0, 2-16:1) [vacuolar membrane]

2816. 1-phosphatidyl-1D-myo-inositol 3,5-bisphosphate (1-18:0, 2-16:1) transport, vacuolar membrane-cell envelope
   1-phosphatidyl-1D-myo-inositol 3,5-bisphosphate (1-18:0, 2-16:1) [vacuolar membrane] -> 1-phosphatidyl-1D-myo-inositol 3,5-bisphosphate (1-18:0, 2-16:1) [cell envelope]

2817. 1-phosphatidyl-1D-myo-inositol 3,5-bisphosphate (1-18:0, 2-16:1) transport, vacuolar membrane-cell envelope (reversible)
   1-phosphatidyl-1D-myo-inositol 3,5-bisphosphate (1-18:0, 2-16:1) [cell envelope] -> 1-phosphatidyl-1D-myo-inositol 3,5-bisphosphate (1-18:0, 2-16:1) [vacuolar membrane]

2818. 1-phosphatidyl-1D-myo-inositol 3,5-bisphosphate (1-18:1, 2-16:1) transport, vacuolar membrane-cytoplasm
   1-phosphatidyl-1D-myo-inositol 3,5-bisphosphate (1-18:1, 2-16:1) [vacuolar membrane] -> 1-phosphatidyl-1D-myo-inositol 3,5-bisphosphate (1-18:1, 2-16:1) [cytoplasm]

2819. 1-phosphatidyl-1D-myo-inositol 3,5-bisphosphate (1-18:1, 2-16:1) transport, vacuolar membrane-cytoplasm (reversible)
   1-phosphatidyl-1D-myo-inositol 3,5-bisphosphate (1-18:1, 2-16:1) [cytoplasm] -> 1-phosphatidyl-1D-myo-inositol 3,5-bisphosphate (1-18:1, 2-16:1) [vacuolar membrane]

2820. 1-phosphatidyl-1D-myo-inositol 3,5-bisphosphate (1-18:1, 2-16:1) transport, vacuolar membrane-cell envelope
   1-phosphatidyl-1D-myo-inositol 3,5-bisphosphate (1-18:1, 2-16:1) [vacuolar membrane] -> 1-phosphatidyl-1D-myo-inositol 3,5-bisphosphate (1-18:1, 2-16:1) [cell envelope]

2821. 1-phosphatidyl-1D-myo-inositol 3,5-bisphosphate (1-18:1, 2-16:1) transport, vacuolar membrane-cell envelope (reversible)
   1-phosphatidyl-1D-myo-inositol 3,5-bisphosphate (1-18:1, 2-16:1) [cell envelope] -> 1-phosphatidyl-1D-myo-inositol 3,5-bisphosphate (1-18:1, 2-16:1) [vacuolar membrane]

2822. 1-phosphatidyl-1D-myo-inositol 3,5-bisphosphate (1-16:0, 2-18:1) transport, vacuolar membrane-cytoplasm
   1-phosphatidyl-1D-myo-inositol 3,5-bisphosphate (1-16:0, 2-18:1) [vacuolar membrane] -> 1-phosphatidyl-1D-myo-inositol 3,5-bisphosphate (1-16:0, 2-18:1) [cytoplasm]

2823. 1-phosphatidyl-1D-myo-inositol 3,5-bisphosphate (1-16:0, 2-18:1) transport, vacuolar membrane-cytoplasm (reversible)
   1-phosphatidyl-1D-myo-inositol 3,5-bisphosphate (1-16:0, 2-18:1) [cytoplasm] -> 1-phosphatidyl-1D-myo-inositol 3,5-bisphosphate (1-16:0, 2-18:1) [vacuolar membrane]

2824. 1-phosphatidyl-1D-myo-inositol 3,5-bisphosphate (1-16:0, 2-18:1) transport, vacuolar membrane-cell envelope
   1-phosphatidyl-1D-myo-inositol 3,5-bisphosphate (1-16:0, 2-18:1) [vacuolar membrane] -> 1-phosphatidyl-1D-myo-inositol 3,5-bisphosphate (1-16:0, 2-18:1) [cell envelope]

2825. 1-phosphatidyl-1D-myo-inositol 3,5-bisphosphate (1-16:0, 2-18:1) transport, vacuolar membrane-cell envelope (reversible)
   1-phosphatidyl-1D-myo-inositol 3,5-bisphosphate (1-16:0, 2-18:1) [cell envelope] -> 1-phosphatidyl-1D-myo-inositol 3,5-bisphosphate (1-16:0, 2-18:1) [vacuolar membrane]

2826. 1-phosphatidyl-1D-myo-inositol 3,5-bisphosphate (1-16:1, 2-18:1) transport, vacuolar membrane-cytoplasm
   1-phosphatidyl-1D-myo-inositol 3,5-bisphosphate (1-16:1, 2-18:1) [vacuolar membrane] -> 1-phosphatidyl-1D-myo-inositol 3,5-bisphosphate (1-16:1, 2-18:1) [cytoplasm]

2827. 1-phosphatidyl-1D-myo-inositol 3,5-bisphosphate (1-16:1, 2-18:1) transport, vacuolar membrane-cytoplasm (reversible)
   1-phosphatidyl-1D-myo-inositol 3,5-bisphosphate (1-16:1, 2-18:1) [cytoplasm] -> 1-phosphatidyl-1D-myo-inositol 3,5-bisphosphate (1-16:1, 2-18:1) [vacuolar membrane]

2828. 1-phosphatidyl-1D-myo-inositol 3,5-bisphosphate (1-16:1, 2-18:1) transport, vacuolar membrane-cell envelope
   1-phosphatidyl-1D-myo-inositol 3,5-bisphosphate (1-16:1, 2-18:1) [vacuolar membrane] -> 1-phosphatidyl-1D-myo-inositol 3,5-bisphosphate (1-16:1, 2-18:1) [cell envelope]

2829. 1-phosphatidyl-1D-myo-inositol 3,5-bisphosphate (1-16:1, 2-18:1) transport, vacuolar membrane-cell envelope (reversible)
   1-phosphatidyl-1D-myo-inositol 3,5-bisphosphate (1-16:1, 2-18:1) [cell envelope] -> 1-phosphatidyl-1D-myo-inositol 3,5-bisphosphate (1-16:1, 2-18:1) [vacuolar membrane]

2830. 1-phosphatidyl-1D-myo-inositol 3,5-bisphosphate (1-18:0, 2-18:1) transport, vacuolar membrane-cytoplasm
   1-phosphatidyl-1D-myo-inositol 3,5-bisphosphate (1-18:0, 2-18:1) [vacuolar membrane] -> 1-phosphatidyl-1D-myo-inositol 3,5-bisphosphate (1-18:0, 2-18:1) [cytoplasm]

2831. 1-phosphatidyl-1D-myo-inositol 3,5-bisphosphate (1-18:0, 2-18:1) transport, vacuolar membrane-cytoplasm (reversible)
   1-phosphatidyl-1D-myo-inositol 3,5-bisphosphate (1-18:0, 2-18:1) [cytoplasm] -> 1-phosphatidyl-1D-myo-inositol 3,5-bisphosphate (1-18:0, 2-18:1) [vacuolar membrane]

2832. 1-phosphatidyl-1D-myo-inositol 3,5-bisphosphate (1-18:0, 2-18:1) transport, vacuolar membrane-cell envelope
   1-phosphatidyl-1D-myo-inositol 3,5-bisphosphate (1-18:0, 2-18:1) [vacuolar membrane] -> 1-phosphatidyl-1D-myo-inositol 3,5-bisphosphate (1-18:0, 2-18:1) [cell envelope]

2833. 1-phosphatidyl-1D-myo-inositol 3,5-bisphosphate (1-18:0, 2-18:1) transport, vacuolar membrane-cell envelope (reversible)
   1-phosphatidyl-1D-myo-inositol 3,5-bisphosphate (1-18:0, 2-18:1) [cell envelope] -> 1-phosphatidyl-1D-myo-inositol 3,5-bisphosphate (1-18:0, 2-18:1) [vacuolar membrane]

2834. 1-phosphatidyl-1D-myo-inositol 3,5-bisphosphate (1-18:1, 2-18:1) transport, vacuolar membrane-cytoplasm
   1-phosphatidyl-1D-myo-inositol 3,5-bisphosphate (1-18:1, 2-18:1) [vacuolar membrane] -> 1-phosphatidyl-1D-myo-inositol 3,5-bisphosphate (1-18:1, 2-18:1) [cytoplasm]

2835. 1-phosphatidyl-1D-myo-inositol 3,5-bisphosphate (1-18:1, 2-18:1) transport, vacuolar membrane-cytoplasm (reversible)
   1-phosphatidyl-1D-myo-inositol 3,5-bisphosphate (1-18:1, 2-18:1) [cytoplasm] -> 1-phosphatidyl-1D-myo-inositol 3,5-bisphosphate (1-18:1, 2-18:1) [vacuolar membrane]

2836. 1-phosphatidyl-1D-myo-inositol 3,5-bisphosphate (1-18:1, 2-18:1) transport, vacuolar membrane-cell envelope
   1-phosphatidyl-1D-myo-inositol 3,5-bisphosphate (1-18:1, 2-18:1) [vacuolar membrane] -> 1-phosphatidyl-1D-myo-inositol 3,5-bisphosphate (1-18:1, 2-18:1) [cell envelope]

2837. 1-phosphatidyl-1D-myo-inositol 3,5-bisphosphate (1-18:1, 2-18:1) transport, vacuolar membrane-cell envelope (reversible)
   1-phosphatidyl-1D-myo-inositol 3,5-bisphosphate (1-18:1, 2-18:1) [cell envelope] -> 1-phosphatidyl-1D-myo-inositol 3,5-bisphosphate (1-18:1, 2-18:1) [vacuolar membrane]

2838. TAG (1-16:0, 2-16:1, 3-16:0) transport, ER membrane-lipid particle
   triglyceride (1-16:0, 2-16:1, 3-16:0) [endoplasmic reticulum membrane] -> triglyceride (1-16:0, 2-16:1, 3-16:0) [lipid particle]

2839. TAG (1-16:0, 2-16:1, 3-16:0) transport, ER membrane-lipid particle (reversible)
   triglyceride (1-16:0, 2-16:1, 3-16:0) [lipid particle] -> triglyceride (1-16:0, 2-16:1, 3-16:0) [endoplasmic reticulum membrane]

2840. TAG (1-16:0, 2-16:1, 3-16:1) transport, ER membrane-lipid particle
   triglyceride (1-16:0, 2-16:1, 3-16:1) [endoplasmic reticulum membrane] -> triglyceride (1-16:0, 2-16:1, 3-16:1) [lipid particle]

2841. TAG (1-16:0, 2-16:1, 3-16:1) transport, ER membrane-lipid particle (reversible)
   triglyceride (1-16:0, 2-16:1, 3-16:1) [lipid particle] -> triglyceride (1-16:0, 2-16:1, 3-16:1) [endoplasmic reticulum membrane]

2842. TAG (1-16:0, 2-16:1, 3-18:0) transport, ER membrane-lipid particle
   triglyceride (1-16:0, 2-16:1, 3-18:0) [endoplasmic reticulum membrane] -> triglyceride (1-16:0, 2-16:1, 3-18:0) [lipid particle]

2843. TAG (1-16:0, 2-16:1, 3-18:0) transport, ER membrane-lipid particle (reversible)
   triglyceride (1-16:0, 2-16:1, 3-18:0) [lipid particle] -> triglyceride (1-16:0, 2-16:1, 3-18:0) [endoplasmic reticulum membrane]

2844. TAG (1-16:0, 2-16:1, 3-18:1) transport, ER membrane-lipid particle
   triglyceride (1-16:0, 2-16:1, 3-18:1) [endoplasmic reticulum membrane] -> triglyceride (1-16:0, 2-16:1, 3-18:1) [lipid particle]

2845. TAG (1-16:0, 2-16:1, 3-18:1) transport, ER membrane-lipid particle (reversible)
   triglyceride (1-16:0, 2-16:1, 3-18:1) [lipid particle] -> triglyceride (1-16:0, 2-16:1, 3-18:1) [endoplasmic reticulum membrane]

2846. TAG (1-16:1, 2-16:1, 3-16:0) transport, ER membrane-lipid particle
   triglyceride (1-16:1, 2-16:1, 3-16:0) [endoplasmic reticulum membrane] -> triglyceride (1-16:1, 2-16:1, 3-16:0) [lipid particle]

2847. TAG (1-16:1, 2-16:1, 3-16:0) transport, ER membrane-lipid particle (reversible)
   triglyceride (1-16:1, 2-16:1, 3-16:0) [lipid particle] -> triglyceride (1-16:1, 2-16:1, 3-16:0) [endoplasmic reticulum membrane]

2848. TAG (1-16:1, 2-16:1, 3-16:1) transport, ER membrane-lipid particle
   triglyceride (1-16:1, 2-16:1, 3-16:1) [endoplasmic reticulum membrane] -> triglyceride (1-16:1, 2-16:1, 3-16:1) [lipid particle]

2849. TAG (1-16:1, 2-16:1, 3-16:1) transport, ER membrane-lipid particle (reversible)
   triglyceride (1-16:1, 2-16:1, 3-16:1) [lipid particle] -> triglyceride (1-16:1, 2-16:1, 3-16:1) [endoplasmic reticulum membrane]

2850. TAG (1-16:1, 2-16:1, 3-18:0) transport, ER membrane-lipid particle
   triglyceride (1-16:1, 2-16:1, 3-18:0) [endoplasmic reticulum membrane] -> triglyceride (1-16:1, 2-16:1, 3-18:0) [lipid particle]

2851. TAG (1-16:1, 2-16:1, 3-18:0) transport, ER membrane-lipid particle (reversible)
   triglyceride (1-16:1, 2-16:1, 3-18:0) [lipid particle] -> triglyceride (1-16:1, 2-16:1, 3-18:0) [endoplasmic reticulum membrane]

2852. TAG (1-16:1, 2-16:1, 3-18:1) transport, ER membrane-lipid particle
   triglyceride (1-16:1, 2-16:1, 3-18:1) [endoplasmic reticulum membrane] -> triglyceride (1-16:1, 2-16:1, 3-18:1) [lipid particle]

2853. TAG (1-16:1, 2-16:1, 3-18:1) transport, ER membrane-lipid particle (reversible)
   triglyceride (1-16:1, 2-16:1, 3-18:1) [lipid particle] -> triglyceride (1-16:1, 2-16:1, 3-18:1) [endoplasmic reticulum membrane]

2854. TAG (1-18:0, 2-16:1, 3-16:0) transport, ER membrane-lipid particle
   triglyceride (1-18:0, 2-16:1, 3-16:0) [endoplasmic reticulum membrane] -> triglyceride (1-18:0, 2-16:1, 3-16:0) [lipid particle]

2855. TAG (1-18:0, 2-16:1, 3-16:0) transport, ER membrane-lipid particle (reversible)
   triglyceride (1-18:0, 2-16:1, 3-16:0) [lipid particle] -> triglyceride (1-18:0, 2-16:1, 3-16:0) [endoplasmic reticulum membrane]

2856. TAG (1-18:0, 2-16:1, 3-16:1) transport, ER membrane-lipid particle
   triglyceride (1-18:0, 2-16:1, 3-16:1) [endoplasmic reticulum membrane] -> triglyceride (1-18:0, 2-16:1, 3-16:1) [lipid particle]

2857. TAG (1-18:0, 2-16:1, 3-16:1) transport, ER membrane-lipid particle (reversible)
   triglyceride (1-18:0, 2-16:1, 3-16:1) [lipid particle] -> triglyceride (1-18:0, 2-16:1, 3-16:1) [endoplasmic reticulum membrane]

2858. TAG (1-18:0, 2-16:1, 3-18:0) transport, ER membrane-lipid particle
   triglyceride (1-18:0, 2-16:1, 3-18:0) [endoplasmic reticulum membrane] -> triglyceride (1-18:0, 2-16:1, 3-18:0) [lipid particle]

2859. TAG (1-18:0, 2-16:1, 3-18:0) transport, ER membrane-lipid particle (reversible)
   triglyceride (1-18:0, 2-16:1, 3-18:0) [lipid particle] -> triglyceride (1-18:0, 2-16:1, 3-18:0) [endoplasmic reticulum membrane]

2860. TAG (1-18:0, 2-16:1, 3-18:1) transport, ER membrane-lipid particle
   triglyceride (1-18:0, 2-16:1, 3-18:1) [endoplasmic reticulum membrane] -> triglyceride (1-18:0, 2-16:1, 3-18:1) [lipid particle]

2861. TAG (1-18:0, 2-16:1, 3-18:1) transport, ER membrane-lipid particle (reversible)
   triglyceride (1-18:0, 2-16:1, 3-18:1) [lipid particle] -> triglyceride (1-18:0, 2-16:1, 3-18:1) [endoplasmic reticulum membrane]

2862. TAG (1-18:1, 2-16:1, 3-16:0) transport, ER membrane-lipid particle
   triglyceride (1-18:1, 2-16:1, 3-16:0) [endoplasmic reticulum membrane] -> triglyceride (1-18:1, 2-16:1, 3-16:0) [lipid particle]

2863. TAG (1-18:1, 2-16:1, 3-16:0) transport, ER membrane-lipid particle (reversible)
   triglyceride (1-18:1, 2-16:1, 3-16:0) [lipid particle] -> triglyceride (1-18:1, 2-16:1, 3-16:0) [endoplasmic reticulum membrane]

2864. TAG (1-18:1, 2-16:1, 3-16:1) transport, ER membrane-lipid particle
   triglyceride (1-18:1, 2-16:1, 3-16:1) [endoplasmic reticulum membrane] -> triglyceride (1-18:1, 2-16:1, 3-16:1) [lipid particle]

2865. TAG (1-18:1, 2-16:1, 3-16:1) transport, ER membrane-lipid particle (reversible)
   triglyceride (1-18:1, 2-16:1, 3-16:1) [lipid particle] -> triglyceride (1-18:1, 2-16:1, 3-16:1) [endoplasmic reticulum membrane]

2866. TAG (1-18:1, 2-16:1, 3-18:0) transport, ER membrane-lipid particle
   triglyceride (1-18:1, 2-16:1, 3-18:0) [endoplasmic reticulum membrane] -> triglyceride (1-18:1, 2-16:1, 3-18:0) [lipid particle]

2867. TAG (1-18:1, 2-16:1, 3-18:0) transport, ER membrane-lipid particle (reversible)
   triglyceride (1-18:1, 2-16:1, 3-18:0) [lipid particle] -> triglyceride (1-18:1, 2-16:1, 3-18:0) [endoplasmic reticulum membrane]

2868. TAG (1-18:1, 2-16:1, 3-18:1) transport, ER membrane-lipid particle
   triglyceride (1-18:1, 2-16:1, 3-18:1) [endoplasmic reticulum membrane] -> triglyceride (1-18:1, 2-16:1, 3-18:1) [lipid particle]

2869. TAG (1-18:1, 2-16:1, 3-18:1) transport, ER membrane-lipid particle (reversible)
   triglyceride (1-18:1, 2-16:1, 3-18:1) [lipid particle] -> triglyceride (1-18:1, 2-16:1, 3-18:1) [endoplasmic reticulum membrane]

2870. TAG (1-16:0, 2-18:1, 3-16:0) transport, ER membrane-lipid particle
   triglyceride (1-16:0, 2-18:1, 3-16:0) [endoplasmic reticulum membrane] -> triglyceride (1-16:0, 2-18:1, 3-16:0) [lipid particle]

2871. TAG (1-16:0, 2-18:1, 3-16:0) transport, ER membrane-lipid particle (reversible)
   triglyceride (1-16:0, 2-18:1, 3-16:0) [lipid particle] -> triglyceride (1-16:0, 2-18:1, 3-16:0) [endoplasmic reticulum membrane]

2872. TAG (1-16:0, 2-18:1, 3-16:1) transport, ER membrane-lipid particle
   triglyceride (1-16:0, 2-18:1, 3-16:1) [endoplasmic reticulum membrane] -> triglyceride (1-16:0, 2-18:1, 3-16:1) [lipid particle]

2873. TAG (1-16:0, 2-18:1, 3-16:1) transport, ER membrane-lipid particle (reversible)
   triglyceride (1-16:0, 2-18:1, 3-16:1) [lipid particle] -> triglyceride (1-16:0, 2-18:1, 3-16:1) [endoplasmic reticulum membrane]

2874. TAG (1-16:0, 2-18:1, 3-18:0) transport, ER membrane-lipid particle
   triglyceride (1-16:0, 2-18:1, 3-18:0) [endoplasmic reticulum membrane] -> triglyceride (1-16:0, 2-18:1, 3-18:0) [lipid particle]

2875. TAG (1-16:0, 2-18:1, 3-18:0) transport, ER membrane-lipid particle (reversible)
   triglyceride (1-16:0, 2-18:1, 3-18:0) [lipid particle] -> triglyceride (1-16:0, 2-18:1, 3-18:0) [endoplasmic reticulum membrane]

2876. TAG (1-16:0, 2-18:1, 3-18:1) transport, ER membrane-lipid particle
   triglyceride (1-16:0, 2-18:1, 3-18:1) [endoplasmic reticulum membrane] -> triglyceride (1-16:0, 2-18:1, 3-18:1) [lipid particle]

2877. TAG (1-16:0, 2-18:1, 3-18:1) transport, ER membrane-lipid particle (reversible)
   triglyceride (1-16:0, 2-18:1, 3-18:1) [lipid particle] -> triglyceride (1-16:0, 2-18:1, 3-18:1) [endoplasmic reticulum membrane]

2878. TAG (1-16:1, 2-18:1, 3-16:0) transport, ER membrane-lipid particle
   triglyceride (1-16:1, 2-18:1, 3-16:0) [endoplasmic reticulum membrane] -> triglyceride (1-16:1, 2-18:1, 3-16:0) [lipid particle]

2879. TAG (1-16:1, 2-18:1, 3-16:0) transport, ER membrane-lipid particle (reversible)
   triglyceride (1-16:1, 2-18:1, 3-16:0) [lipid particle] -> triglyceride (1-16:1, 2-18:1, 3-16:0) [endoplasmic reticulum membrane]

2880. TAG (1-16:1, 2-18:1, 3-16:1) transport, ER membrane-lipid particle
   triglyceride (1-16:1, 2-18:1, 3-16:1) [endoplasmic reticulum membrane] -> triglyceride (1-16:1, 2-18:1, 3-16:1) [lipid particle]

2881. TAG (1-16:1, 2-18:1, 3-16:1) transport, ER membrane-lipid particle (reversible)
   triglyceride (1-16:1, 2-18:1, 3-16:1) [lipid particle] -> triglyceride (1-16:1, 2-18:1, 3-16:1) [endoplasmic reticulum membrane]

2882. TAG (1-16:1, 2-18:1, 3-18:0) transport, ER membrane-lipid particle
   triglyceride (1-16:1, 2-18:1, 3-18:0) [endoplasmic reticulum membrane] -> triglyceride (1-16:1, 2-18:1, 3-18:0) [lipid particle]

2883. TAG (1-16:1, 2-18:1, 3-18:0) transport, ER membrane-lipid particle (reversible)
   triglyceride (1-16:1, 2-18:1, 3-18:0) [lipid particle] -> triglyceride (1-16:1, 2-18:1, 3-18:0) [endoplasmic reticulum membrane]

2884. TAG (1-16:1, 2-18:1, 3-18:1) transport, ER membrane-lipid particle
   triglyceride (1-16:1, 2-18:1, 3-18:1) [endoplasmic reticulum membrane] -> triglyceride (1-16:1, 2-18:1, 3-18:1) [lipid particle]

2885. TAG (1-16:1, 2-18:1, 3-18:1) transport, ER membrane-lipid particle (reversible)
   triglyceride (1-16:1, 2-18:1, 3-18:1) [lipid particle] -> triglyceride (1-16:1, 2-18:1, 3-18:1) [endoplasmic reticulum membrane]

2886. TAG (1-18:0, 2-18:1, 3-16:0) transport, ER membrane-lipid particle
   triglyceride (1-18:0, 2-18:1, 3-16:0) [endoplasmic reticulum membrane] -> triglyceride (1-18:0, 2-18:1, 3-16:0) [lipid particle]

2887. TAG (1-18:0, 2-18:1, 3-16:0) transport, ER membrane-lipid particle (reversible)
   triglyceride (1-18:0, 2-18:1, 3-16:0) [lipid particle] -> triglyceride (1-18:0, 2-18:1, 3-16:0) [endoplasmic reticulum membrane]

2888. TAG (1-18:0, 2-18:1, 3-16:1) transport, ER membrane-lipid particle
   triglyceride (1-18:0, 2-18:1, 3-16:1) [endoplasmic reticulum membrane] -> triglyceride (1-18:0, 2-18:1, 3-16:1) [lipid particle]

2889. TAG (1-18:0, 2-18:1, 3-16:1) transport, ER membrane-lipid particle (reversible)
   triglyceride (1-18:0, 2-18:1, 3-16:1) [lipid particle] -> triglyceride (1-18:0, 2-18:1, 3-16:1) [endoplasmic reticulum membrane]

2890. TAG (1-18:0, 2-18:1, 3-18:0) transport, ER membrane-lipid particle
   triglyceride (1-18:0, 2-18:1, 3-18:0) [endoplasmic reticulum membrane] -> triglyceride (1-18:0, 2-18:1, 3-18:0) [lipid particle]